Acetyl-CoA biosynthesis in Streptomyces laurentii

Class: Metabolic intermediate biosynthesis. Proteins placed by automatic annotation (unreviewed entries).

Sub-pathway: acetyl-CoA from acetate
Step 1 of 2: acetate kinase (EC 2.7.2.1). Genes: ackA (SLA_5307, A0A169P1V7)
  acetate + ATP = acetyl phosphate + ADP [RHEA:11352]
Step 2 of 2: phosphate acetyltransferase (EC 2.3.1.8). Genes: SLA_5308 (A0A160P3L1)
  acetyl-CoA + phosphate = acetyl phosphate + CoA [RHEA:19521]
